(S)-lactate fermentation to propanoate, acetate and hydrogen in Halopteris paniculata
Subsystem of phaeogem Halopteris paniculata, a genome-scale metabolic model of Halopteris paniculata. It holds 8 reactions and 23 genes.

1. (S)-Malate hydro-lyase
   (S)-malate <-> fumarate + H2O  (cytosol)
   Genes: (H_paniculata_contig20015_5139_1) or (H_paniculata_contig14227_2567_1) or (H_paniculata_contig6815_14732_1) or (H_paniculata_contig841_16420_1) or (H_paniculata_contig8738_16663_1) or (H_paniculata_contig841_16420_1 and H_paniculata_contig6815_14732_1) or (H_paniculata_contig20015_5139_1 and H_paniculata_contig14227_2567_1)

2. FRD
   a menaquinol + fumarate <-> a menaquinone + succinate  (cytosol)
   Genes: (H_paniculata_contig2794_7633_1) or (H_paniculata_contig41762_10725_1) or (H_paniculata_contig30097_8166_1 and H_paniculata_contig82585_16278_1) or (H_paniculata_contig82585_16278_1) or (H_paniculata_contig30097_8166_1) or (H_paniculata_contig41762_10725_1 and H_paniculata_contig18286_4471_1) or (H_paniculata_contig18286_4471_1)

3. (S)-malate:NAD+ oxidoreductase
   (S)-malate + NAD+ <-> oxaloacetate + NADH + H+  (cytosol)
   Genes: (H_paniculata_contig9075_16909_1) or (H_paniculata_contig655_14406_1) or (H_paniculata_contig2320_6246_1) or (H_paniculata_contig1493_2935_1) or (H_paniculata_contig5658_13188_1) or (H_paniculata_contig9075_16909_1 and H_paniculata_contig2320_6246_1) or (H_paniculata_contig435_11073_1)

4. (R)-2-Methyl-3-oxopropanoyl-CoA CoA-carbonylmutase
   (R)-methylmalonyl-CoA <-> succinyl-CoA  (cytosol)
   Genes: H_paniculata_contig3061_8296_1

5. Acetyl-CoA:orthophosphate acetyltransferase
   phosphate + acetyl-CoA <-> acetyl phosphate + CoA  (cytosol)
   Genes: H_paniculata_contig1072_458_1

6. Acetyl-CoA:formate C-acetyltransferase
   formate + acetyl-CoA <-> pyruvate + CoA  (cytosol)
   Genes: H_paniculata_contig82911_16310_1

7. Pyruvate:carbon-dioxide ligase (ADP-forming)
   pyruvate + hydrogencarbonate + ATP -> H+ + oxaloacetate + ADP + phosphate  (cytosol)
   Genes: (H_paniculata_contig324_8721_1) or (H_paniculata_contig45116_11352_1) or (H_paniculata_contig324_8721_1 and H_paniculata_contig45116_11352_1) or (H_paniculata_contig500_12229_1)

8. (S)-2-Methyl-3-oxopropanoyl-CoA carboxy-lyase
   H+ [extracellular] + Na+ [cytosol] + (S)-methylmalonyl-CoA [cytosol] -> CO2 [cytosol] + propanoyl-CoA [cytosol] + Na+ [extracellular]
   Genes: H_paniculata_contig7337_15305_1

Genes: H_paniculata_contig20015_5139_1, H_paniculata_contig14227_2567_1, H_paniculata_contig6815_14732_1, H_paniculata_contig841_16420_1, H_paniculata_contig8738_16663_1, H_paniculata_contig9075_16909_1, H_paniculata_contig655_14406_1, H_paniculata_contig2320_6246_1, H_paniculata_contig1493_2935_1, H_paniculata_contig5658_13188_1, H_paniculata_contig435_11073_1, H_paniculata_contig3061_8296_1, H_paniculata_contig1072_458_1, H_paniculata_contig324_8721_1, H_paniculata_contig45116_11352_1, H_paniculata_contig500_12229_1, H_paniculata_contig82911_16310_1, H_paniculata_contig2794_7633_1, H_paniculata_contig41762_10725_1, H_paniculata_contig30097_8166_1, H_paniculata_contig82585_16278_1, H_paniculata_contig18286_4471_1, H_paniculata_contig7337_15305_1